Organism: Dianthus caryophyllus
Source: CarnationCyc enzyme list, placed on PMN pathways by enzyme name (computationally predicted pathway/genome database)

Reactions in order:
1. UDP-α-D-glucose + D-glucopyranose 6-phosphate => α,α-trehalose 6-phosphate + UDP + H+ (EC 2.4.1.15)
   enzyme: trehalose-6-phosphate synthase, encoded by DCA35401, DCA36725, DCA35679, DCA25868, DCA26276, DCA29872, DCA26561, DCA51696, DCA3013, DCA62314, DCA30462, DCA52443, DCA39990, DCA40889, DCA13034, DCA13353, DCA48101, DCA15689
2. α,α-trehalose 6-phosphate + H2O => α,α-trehalose + phosphate (EC 3.1.3.12)
   enzyme: trehalose-6-phosphate phosphatase, encoded by DCA17618, DCA35679, DCA54403, DCA19477, DCA44842, DCA3013, DCA26860, DCA20607, DCA21729, DCA52519, DCA31590, DCA56810, DCA2818, DCA40889, DCA923, DCA14867

Genes (31): DCA35401, DCA36725, DCA35679, DCA25868, DCA26276, DCA29872, DCA26561, DCA51696, DCA3013, DCA62314, DCA30462, DCA52443, DCA39990, DCA40889, DCA13034, DCA13353, DCA48101, DCA15689, DCA17618, DCA54403, DCA19477, DCA44842, DCA26860, DCA20607, DCA21729, DCA52519, DCA31590, DCA56810, DCA2818, DCA923, DCA14867

The pathway described above is: trehalose biosynthesis I

Identifier: TRESYN-PWY
Synonyms: trehalose biosynthesis
Pathway class: Trehalose Biosynthesis
Linked pathways: α,α-trehalose -> trehalose degradation II (cytosolic)
Evidence in the reference record: experimental

Summary (from the reference record of this pathway):
General Information: α,α-trehalose is a disaccharide widespread among microorganisms and invertebrates [PMID 4377836], where it plays a role in stress protection, particularly with regard to desiccation, freezing, and heat stress [PMID 2256682, 9302019]. Until recently, it was thought that plants did not produce trehalose. However, using GC-MS and NMR analysis, trehalose was shown to be produced in Arabidopsis [PMID 11520870]. In fact, an Arabidopsis mutant with a T-DNA insertion disrupting AtTPS1 is embryo lethal, indicating that trehalose synthesis plays an essential role in plants [PMID 11851922]. The biosynthesis pathway is the same for all species and comprises two steps: the formation of α,α-trehalose 6-phosphate from glucose and glucose 6-phosphate by a trehalose-6-phosphate synthase (TPS) and the conversion of this compound into trehalose by a trehalose-phosphatase (TPP). In Arabidopsis, a large number of genes were shown to be structurally related to both TPSs and TPPs [PMID 11701378], however, only a handful have been shown so far to possess those activities [PMID 11520870].
